A KEGG organism pathway
Organism: Streptomyces lincolnensis (Prokaryotes > Bacteria > Actinomycetota > Streptomyces)
Projected from a reference pathway through KEGG orthologs, so not all of it need apply to this organism.

Reaction sequence 1:
Step 1: beta-D-Glucose 6-phosphate => D-Glucono-1,5-lactone 6-phosphate. beta-D-Glucose 6-phosphate + NADP+ <=> D-Glucono-1,5-lactone 6-phosphate + NADPH + H+ (R02736, EC 1.1.1.363, 1.1.1.49). Catalysed by glucose-6-phosphate 1-dehydrogenase: SLINC_2233, SLINC_7063. Alternatively: beta-D-Glucose 6-phosphate + NAD+ <=> D-Glucono-1,5-lactone 6-phosphate + NADH + H+ (R10907, EC 1.1.1.363). Catalysed by glucose-6-phosphate 1-dehydrogenase: SLINC_2233, SLINC_7063.
Step 2: D-Glucono-1,5-lactone 6-phosphate => 6-Phospho-D-gluconate. D-Glucono-1,5-lactone 6-phosphate + H2O <=> 6-Phospho-D-gluconate (R02035, EC 3.1.1.31). Catalysed by 6-phosphogluconolactonase: SLINC_2235; 6-phosphogluconolactonase: SLINC_7660.
Step 3: 6-Phospho-D-gluconate => D-Ribulose 5-phosphate. 6-Phospho-D-gluconate + NADP+ <=> D-Ribulose 5-phosphate + CO2 + NADPH + H+ (R01528, EC 1.1.1.44). Catalysed by 6-phosphogluconate dehydrogenase: SLINC_4275, SLINC_7060, SLINC_7339. Alternatively: 6-Phospho-D-gluconate + NAD+ <=> D-Ribulose 5-phosphate + CO2 + NADH + H+ (R10221, EC 1.1.1.343). Catalysed by 6-phosphogluconate dehydrogenase: SLINC_4275, SLINC_7060, SLINC_7339.
Step 4: D-Ribulose 5-phosphate <=> D-Xylulose 5-phosphate (R01529, EC 5.1.3.1). Catalysed by ribulose-phosphate 3-epimerase: SLINC_1652.
Step 5: From the product of step 3: D-Ribulose 5-phosphate <=> D-Ribose 5-phosphate. D-Ribose 5-phosphate <=> D-Ribulose 5-phosphate (R01056, EC 5.3.1.6). Catalysed by ribose 5-phosphate isomerase B: SLINC_0966, SLINC_3035.
Step 6: D-Ribose 5-phosphate + D-Xylulose 5-phosphate <=> Sedoheptulose 7-phosphate + D-Glyceraldehyde 3-phosphate. Sedoheptulose 7-phosphate + D-Glyceraldehyde 3-phosphate <=> D-Ribose 5-phosphate + D-Xylulose 5-phosphate (R01641, EC 2.2.1.1). Catalysed by transketolase: SLINC_2231, SLINC_6915, SLINC_7065.
Step 7: Sedoheptulose 7-phosphate + D-Glyceraldehyde 3-phosphate <=> D-Erythrose 4-phosphate + D-Fructose 6-phosphate (R08575, EC 2.2.1.2). Catalysed by transaldolase: SLINC_0251, SLINC_2232, SLINC_6834, SLINC_7064.
Step 8: D-Erythrose 4-phosphate + D-Xylulose 5-phosphate <=> D-Fructose 6-phosphate + D-Glyceraldehyde 3-phosphate. D-Fructose 6-phosphate + D-Glyceraldehyde 3-phosphate <=> D-Erythrose 4-phosphate + D-Xylulose 5-phosphate (R01067, EC 2.2.1.1). Catalysed by transketolase: SLINC_2231, SLINC_6915, SLINC_7065.
Step 9: D-Fructose 6-phosphate <=> alpha-D-Glucose 6-phosphate. alpha-D-Glucose 6-phosphate <=> D-Fructose 6-phosphate (R13199, EC 5.3.1.9). Catalysed by glucose-6-phosphate isomerase: SLINC_2236, SLINC_7061.
Step 10: alpha-D-Glucose 6-phosphate <=> beta-D-Glucose 6-phosphate (R02739, EC 5.3.1.9). Catalysed by glucose-6-phosphate isomerase: SLINC_2236, SLINC_7061.

Reaction sequence 2 (genes listed for only part of it):
Step 1: D-Ribulose 5-phosphate + Formaldehyde <=> D-arabino-Hex-3-ulose 6-phosphate. Reaction R05338. No gene is listed for this step.
Step 2: D-arabino-Hex-3-ulose 6-phosphate <=> D-Fructose 6-phosphate. Reaction R05339. No gene is listed for this step.
Step 3: D-Fructose 6-phosphate => D-Fructose 1,6-bisphosphate. ATP + D-Fructose 6-phosphate <=> ADP + D-Fructose 1,6-bisphosphate (R00756, EC 2.7.1.11). Catalysed by ATP-dependent phosphofructokinase / diphosphate-dependent phosphofructokinase: SLINC_1374, SLINC_2450, SLINC_5817.
Step 4: D-Fructose 1,6-bisphosphate <=> D-Glyceraldehyde 3-phosphate. D-Fructose 1,6-bisphosphate <=> Glycerone phosphate + D-Glyceraldehyde 3-phosphate (R01068, EC 4.1.2.13). Catalysed by fructose-bisphosphate aldolase, class II: SLINC_0975, SLINC_4597.

Further reactions:
* 2-Dehydro-3-deoxy-6-phospho-D-gluconate <=> D-Glyceraldehyde 3-phosphate + Pyruvate (R05605, EC 4.1.2.14). Catalysed by 2-dehydro-3-deoxyphosphogluconate aldolase / (4S)-4-hydroxy-2-oxoglutarate aldolase: SLINC_0843, SLINC_2632.
* D-Ribose 5-phosphate <=> 5-Phospho-alpha-D-ribose 1-diphosphate. ATP + D-Ribose 5-phosphate <=> AMP + 5-Phospho-alpha-D-ribose 1-diphosphate (R01049, EC 2.7.6.1). Catalysed by ribose-phosphate pyrophosphokinase: SLINC_3544, SLINC_7686.
* 2-Dehydro-3-deoxy-D-gluconate => 2-Dehydro-3-deoxy-6-phospho-D-gluconate. ATP + 2-Dehydro-3-deoxy-D-gluconate <=> ADP + 2-Dehydro-3-deoxy-6-phospho-D-gluconate (R01541, EC 2.7.1.45). Catalysed by 2-dehydro-3-deoxygluconokinase: SLINC_0300, SLINC_0841, SLINC_1238, SLINC_5370.
* D-Xylulose 5-phosphate => D-Glyceraldehyde 3-phosphate. D-Xylulose 5-phosphate + Orthophosphate <=> Acetyl phosphate + D-Glyceraldehyde 3-phosphate + H2O (R01621, EC 4.1.2.9). Catalysed by xylulose-5-phosphate/fructose-6-phosphate phosphoketolase: SLINC_7900.
* D-Fructose 6-phosphate <=> D-Fructose 1,6-bisphosphate. Diphosphate + D-Fructose 6-phosphate <=> Orthophosphate + D-Fructose 1,6-bisphosphate (R00764, EC 2.7.1.90). Catalysed by ATP-dependent phosphofructokinase / diphosphate-dependent phosphofructokinase: SLINC_1374, SLINC_2450, SLINC_5817.
* D-Fructose 1,6-bisphosphate => D-Fructose 6-phosphate. D-Fructose 1,6-bisphosphate + H2O <=> D-Fructose 6-phosphate + Orthophosphate (R00762, EC 3.1.3.11). Catalysed by fructose-1,6-bisphosphatase II: SLINC_5434.
* alpha-D-Glucose 6-phosphate <=> beta-D-Fructose 6-phosphate (R02740, EC 5.3.1.9). Catalysed by glucose-6-phosphate isomerase: SLINC_2236, SLINC_7061.
* D-Gluconic acid => 6-Phospho-D-gluconate. ATP + D-Gluconic acid <=> ADP + 6-Phospho-D-gluconate (R01737, EC 2.7.1.12). Catalysed by gluconokinase: SLINC_1909.
* D-Glucono-1,5-lactone => D-Gluconic acid. D-Glucono-1,5-lactone + H2O <=> D-Gluconic acid (R01519, EC 3.1.1.17). Catalysed by gluconolactonase: SLINC_5802.
* D-Ribose <=> D-Ribose 5-phosphate. ATP + D-Ribose <=> ADP + D-Ribose 5-phosphate (R01051, EC 2.7.1.15). Catalysed by ribokinase: SLINC_3161, SLINC_5700, SLINC_6302.
* alpha-D-Ribose 1-phosphate <=> D-Ribose 5-phosphate (R01057, EC 5.4.2.2). Catalysed by phosphoglucomutase: SLINC_8064.
* 2-Deoxy-D-ribose 5-phosphate <=> D-Glyceraldehyde 3-phosphate. 2-Deoxy-D-ribose 5-phosphate <=> D-Glyceraldehyde 3-phosphate + Acetaldehyde (R01066, EC 4.1.2.4). Catalysed by deoxyribose-phosphate aldolase: SLINC_5297.
* Deoxyribose <=> 2-Deoxy-D-ribose 5-phosphate. 2-Deoxy-D-ribose 5-phosphate + ADP <=> Deoxyribose + ATP (R02750, EC 2.7.1.15). Catalysed by ribokinase: SLINC_3161, SLINC_5700, SLINC_6302.

Name of this pathway: Pentose phosphate pathway - Streptomyces lincolnensis
KEGG pathway sls00030
Class: Metabolism > Carbohydrate metabolism

The pentose phosphate pathway is a process of glucose turnover that produces NADPH as reducing equivalents and pentoses as essential parts of nucleotides. There are two different phases in the pathway. One is irreversible oxidative phase in which glucose-6P is converted to ribulose-5P by oxidative decarboxylation, and NADPH is generated. The other is reversible non-oxidative phase in which phosphorylated sugars are interconverted to generate xylulose-5P, ribulose-5P, and ribose-5P. Phosphoribosyl pyrophosphate (PRPP) formed from ribose-5P is an activated compound used in the biosynthesis of histidine and purine/pyrimidine nucleotides. This pathway map also shows the Entner-Doudoroff pathway where 6-P-gluconate is dehydrated and then cleaved into pyruvate and glyceraldehyde-3P.

Modules complete in this genome:
* Pentose phosphate pathway (Pentose phosphate cycle) (M00004)
* PRPP biosynthesis, ribose-5P => PRPP (M00005)
* Pentose phosphate pathway, oxidative phase, glucose-6P => ribulose-5P (M00006)
* Pentose phosphate pathway, non-oxidative phase, fructose-6P => ribose-5P (M00007)
